MapMan bin: Solute transport > carrier-mediated transport > APC superfamily > AAAP family > solute transporter (AAAP)
Species: Vaccinium macrocarpon
Database: MapMan bin assignment (PLAZA 5.0)
Identifier: 24.2.3.4.7
Parent bin: Solute transport > carrier-mediated transport > APC superfamily > AAAP family

Genes assigned to this bin (17):
vmacro01289 vmacro21409 vmacro07124 vmacro05602 vmacro05691 vmacro13061 vmacro00424 vmacro20174 vmacro06923 vmacro09983 vmacro11713 vmacro09985 vmacro10457 vmacro07798 vmacro18117 vmacro04853 vmacro19024
